Iron-sulfur cluster biosynthesis in Reyranella soli

Class: Cofactor biosynthesis. Proteins placed by automatic annotation (unreviewed entries).

Member: cysteine desulfurase (EC 2.8.1.7). Genes: iscS (RSO01_08510, A0A512N3X6)
  (sulfur carrier)-H + L-cysteine = (sulfur carrier)-SH + L-alanine [RHEA:43892]
